Organism: Homo sapiens
Evidence: text mining, prediction, high-throughput screens or automatic expansion of pathway diagrams; not curated as such by hand

Text-mined or predicted regulation:
1. Transcription factors without a cited paper, each regulates transcription of [this gene product]: CTCF, CTCFL [ENCODE-proximal]

Target: MRPS12
Identifier: O15235
Protein name: Small ribosomal subunit protein uS12m